L-glutamate biosynthesis IV

Organism: Zea mays M162W
Source: MaizeGDB_E2P2_M162W E2P2 pathway table (computationally predicted pathway/genome database)

Steps:
1. L-glutamine + 2-oxoglutarate + NADH + H+ => 2 L-glutamate + NAD+ (EC 1.4.1.14; GLUTAMATE-SYNTHASE-NADH-RXN)
   enzyme: glutamate synthase (NADH), encoded by Zm00033ab064480, Zm00033ab100760, Zm00033ab165940, Zm00033ab189990, Zm00033ab296540, Zm00033ab313020, Zm00033ab382070

Genes (7): Zm00033ab064480, Zm00033ab100760, Zm00033ab165940, Zm00033ab189990, Zm00033ab296540, Zm00033ab313020, Zm00033ab382070

Identifier: GLUGLNSYN-PWY
Synonyms: L-glutamate biosynthesis from L-glutamine
Pathway class: L-glutamate Biosynthesis
Part of: ammonia assimilation cycle I
Linked pathways: L-glutamine -> L-glutamine biosynthesis I
Evidence in the reference record: author statement, computational

Summary (from the reference record of this pathway):
Glutamate synthase (glutamine-oxoglutarate aminotransferase, GOGAT) is an important enzyme involved in ammonia (nitrogen) assimilation. Arabidopsis, like many other plants, has both NADH-dependent and Ferredoxin-dependent GOGAT (Fd-GOGAT). The ferredoxin-dependent GOGAT is the predominant form found in Arabidopsis (glutamate biosynthesis V).
